A KEGG organism pathway
Organism: Erwinia rhapontici (Prokaryotes > Bacteria > Enterobacteria > Erwinia)
Derived from the reference map by orthology, which does not show that the pathway is active here.

[Genes]
- LJN55_16190: type 1 fimbrial protein [K07345]

This pathway is Shigellosis - Erwinia rhapontici.
KEGG pathway erp05131
Class: Human Diseases > Infectious disease: bacterial
